PpGpp biosynthesis in Microbacterium ulmi

Class: Purine metabolism. Proteins placed by automatic annotation (unreviewed entries).

Sub-pathway: ppGpp from GTP
Step 1 of 2: GTP diphosphokinase (EC 2.7.6.5). Genes: HLA99_10360 (A0A7Y2M0K1)
  GTP + ATP = guanosine 3'-diphosphate 5'-triphosphate + AMP [RHEA:22088]
